MapMan bin: Cell cycle organisation > organellar DNA replication > DNA primase and helicase (TWINKLE)
Species: Panicum hallii
Database: MapMan bin assignment (PLAZA 5.0)
Identifier: 13.5.2
Parent bin: Cell cycle organisation > organellar DNA replication

Genes assigned to this bin (1):
- Pahal.4G049300
